Lipoate biosynthesis in Acidisoma PAMC 29798

Genome GCF_030252425.1 (Alphaproteobacteria); 2 of 3 orthologous groups present.

- LipA, Lipoate synthase (COG0320; EC 2.8.1.8): QP803_RS07725 (WP_284947200.1, 328 aa)
- LipB, Lipoate-protein ligase B (COG0321; EC 2.3.1.181): QP803_RS18470 (WP_284947956.1, 228 aa)
Not found in this genome: LplA (COG0095)
